Organism: Streptomyces venezuelae. Proteins placed by automatic annotation (unreviewed entries).

Member: 5-amino-6-(D-ribitylamino)uracil--L-tyrosine 4-hydroxyphenyl transferase (EC 2.5.1.147); 7,8-didemethyl-8-hydroxy-5-deazariboflavin synthase (EC 4.3.1.32). Genes: fbiC (DEJ47_16375, A0A5P2BN21)
  5-amino-6-(D-ribitylamino)uracil + L-tyrosine + S-adenosyl-L-methionine = 5-amino-5-(4-hydroxybenzyl)-6-(D-ribitylimino)-5,6-dihydrouracil + 2-iminoacetate + 5'-deoxyadenosine + L-methionine + H(+) [RHEA:55200]
  5-amino-5-(4-hydroxybenzyl)-6-(D-ribitylimino)-5,6-dihydrouracil + S-adenosyl-L-methionine = 7,8-didemethyl-8-hydroxy-5-deazariboflavin + 5'-deoxyadenosine + L-methionine + NH4(+) + H(+) [RHEA:55204]

Pathway: coenzyme F0 biosynthesis (cofactor biosynthesis) in Streptomyces venezuelae.
